Organism: Mus musculus (translated from human by orthology)
Evidence: text mining, prediction, high-throughput screens or automatic expansion of pathway diagrams; not curated as such by hand

Text-mined or predicted regulation:
1. Transcription factors without a cited paper, each regulates transcription of [this gene product]: Bhlhe22, Foxj2, Kdm5b, Nr2f1, Srebf2 [ReMap, DoRothEA confidence D]; Ctcf, Foxa1 [ENCODE-proximal, PAZAR, DoRothEA confidence D]; E2f1, E2f4, Egr1, Esr1, Ets1, Foxp1, Hnf4a, Mitf, Stat1, Tal1, Tfap2c, Znf263 [PAZAR, DoRothEA confidence D]; Gabpa [ENCODE-proximal]; Hsf1 [ARACNe-GTEx, ReMap, DoRothEA confidence C]

Target: Ints1
Identifier: A0A0G2JH17